CRISPR-Cas system in Rubrivivax gelatinosus IL144

Genome GCF_000284255.1 (Betaproteobacteria); 7 of 46 orthologous groups present.

- Cas3, CRISPR-Cas type I system-associated endonuclease/helicase Cas3 (COG1203): RGE_RS03405 (WP_014426910.1, 891 aa)
- Cas1, CRISPR-Cas system-associated integrase Cas1 (COG1518): RGE_RS03375 (WP_014426904.1, 308 aa)
- Cas5, CRISPR/Cas system-associated protein Cas5, RAMP superfamily (COG1688): RGE_RS03385 (WP_014426906.1, 224 aa)
- Csa3, CRISPR-associated protein Csa3, CARF domain (COG3415): RGE_RS08725 (WP_014427979.1, 370 aa)
- Cas6e, CRISPR-Cas system endoribonuclease Cas6e, RAMP superfamily (COG5934): RGE_RS03390 (WP_014426907.1, 386 aa)
- Cas8e, CRISPR-Cas system type I-E effector complex large subunit Cas8e (COG5942): RGE_RS03400 (WP_014426909.1, 532 aa)
- Cse2gr11, CRISPR-Cas system type I-E effector complex small subunit Cse2 (COG5949): RGE_RS03395 (WP_014426908.1, 182 aa)
Not found in this genome: Csm5 (COG1332), Cmr4 (COG1336), Csm3 (COG1337), Cas2 (COG1343), Cas10 (COG1353), Cmr1 (COG1367), Csm2 (COG1421), Cas4 (COG1468), Csx1 (COG1517), Csm4 (COG1567), Cas6 (COG1583), Cmr6 (COG1604), Cmr3 (COG1769), Cas7 (COG1857), Cas3 (COG2254), Cmr5 (COG3337), Cas9 (COG3513), Cas7 (COG3649), Csm6 (COG4006), Cas4 (COG4343), Cas6a (COG5551), Cas10d (COG5930), Cas12a (COG5931), Cas3f (COG5932), Cas5f (COG5933), Cas6f (COG5935), Cas7f (COG5936), Cas8a4 (COG5937), Cas8b1 (COG5938), Cas8b2 (COG5939), Cas8b3 (COG5940), Cas8c (COG5941), Cas8f (COG5943), Cas8g1 (COG5944), Csb1gr7 (COG5945), Csb5gr5 (COG5946), Csc1gr5 (COG5947), Csc2gr7 (COG5948), Csx10gr5 (COG5950)
